Levilactobacillus brevis VUB-6DM1
=================================

Carbohydrate-active enzymes of this genome, by CAZy family (locus or protein name [GenBank protein]).
Taxonomy ID: 1580
Lineage: cellular organisms; Bacteria; Bacillati; Bacillota; Bacilli; Lactobacillales; Lactobacillaceae; Levilactobacillus
Glycoside Hydrolases (GH) in 29 proteins; GlycosylTransferases (GT) in 30 proteins; Carbohydrate Esterases (CE) in 5 proteins; Carbohydrate-Binding Modules (CBM) in 9 proteins

GH1
  LBVUB6DM1_LBREVIS_VUB6DM1_00792 (BglA) [CAN9045984.1]
GH2
  LBVUB6DM1_LBREVIS_VUB6DM1_01337 (LacL) [CAN9047594.1]
GH3
  LBVUB6DM1_LBREVIS_VUB6DM1_01649 (BglB) [CAN9048375.1]
GH8
  LBVUB6DM1_LBREVIS_VUB6DM1_01642 (fragment) [CAN9048361.1]
GH13
  LBVUB6DM1_LBREVIS_VUB6DM1_00958 (Mall_1) [CAN9046470.1]
  LBVUB6DM1_LBREVIS_VUB6DM1_01421 (Mall_2) [CAN9047847.1]
GH25
  LBVUB6DM1_LBREVIS_VUB6DM1_02027 [CAN9049378.1]
  LBVUB6DM1_LBREVIS_VUB6DM1_02429 [CAN9050903.1]
  LBVUB6DM1_LBREVIS_VUB6DM1_01643 [CAN9048363.1]
  LBVUB6DM1_LBREVIS_VUB6DM1_00963 [CAN9046485.1]
  LBVUB6DM1_LBREVIS_VUB6DM1_02166 [CAN9049858.1]
  LBVUB6DM1_LBREVIS_VUB6DM1_02550 [CAN9052953.1]
GH30
  LBVUB6DM1_LBREVIS_VUB6DM1_01373 [CAN9047703.1]
GH31
  LBVUB6DM1_LBREVIS_VUB6DM1_01136 [CAN9047011.1]
  LBVUB6DM1_LBREVIS_VUB6DM1_00795 (XylQ) [CAN9045993.1]
GH36
  LBVUB6DM1_LBREVIS_VUB6DM1_01844 (AgaA) [CAN9048764.1]
GH43
  LBVUB6DM1_LBREVIS_VUB6DM1_01854 [CAN9048784.1]
GH43+CBM91
  LBVUB6DM1_LBREVIS_VUB6DM1_01312 (XynB) [CAN9047519.1]
GH51
  LBVUB6DM1_LBREVIS_VUB6DM1_01378 (Abfa_1) [CAN9047718.1]
  LBVUB6DM1_LBREVIS_VUB6DM1_01852 (Abfa_2) [CAN9048780.1]
GH65
  LBVUB6DM1_LBREVIS_VUB6DM1_00906 (MalP) [CAN9046314.1]
  LBVUB6DM1_LBREVIS_VUB6DM1_02092 (TrepP) [CAN9049571.1]
  LBVUB6DM1_LBREVIS_VUB6DM1_01431 (TreP) [CAN9047877.1]
GH73
  LBVUB6DM1_LBREVIS_VUB6DM1_00565 [CAN9045537.1]
  LBVUB6DM1_LBREVIS_VUB6DM1_01803 [CAN9048681.1]
GH104
  LBVUB6DM1_LBREVIS_VUB6DM1_02447 [CAN9052491.1]
GHnc
  LBVUB6DM1_LBREVIS_VUB6DM1_02539 [CAN9052909.1]
  LBVUB6DM1_LBREVIS_VUB6DM1_02152 [CAN9049804.1]
  LBVUB6DM1_LBREVIS_VUB6DM1_00294 (MltG) [CAN9045043.1]
GT1
  LBVUB6DM1_LBREVIS_VUB6DM1_02471 (fragment) [CAN9052616.1]
  LBVUB6DM1_LBREVIS_VUB6DM1_02470 (fragment) [CAN9052612.1]
GT2
  LBVUB6DM1_LBREVIS_VUB6DM1_00181 [CAN9044817.1]
  LBVUB6DM1_LBREVIS_VUB6DM1_02478 [CAN9052643.1]
  LBVUB6DM1_LBREVIS_VUB6DM1_02475 (fragment) [CAN9052631.1]
  LBVUB6DM1_LBREVIS_VUB6DM1_01965 [CAN9049129.1]
  LBVUB6DM1_LBREVIS_VUB6DM1_02596 (Ykot_2) [CAN9051507.1]
  LBVUB6DM1_LBREVIS_VUB6DM1_00964 (Ykot_1) [CAN9046488.1]
  LBVUB6DM1_LBREVIS_VUB6DM1_00356 (Icaa_1) [CAN9045167.1]
  LBVUB6DM1_LBREVIS_VUB6DM1_02751 (Icaa_3) [CAN9052257.1]
  LBVUB6DM1_LBREVIS_VUB6DM1_02686 (Icaa_2) [CAN9051964.1]
  LBVUB6DM1_LBREVIS_VUB6DM1_02476 [CAN9052635.1]
  LBVUB6DM1_LBREVIS_VUB6DM1_02035 [CAN9049406.1]
GT4
  LBVUB6DM1_LBREVIS_VUB6DM1_02060 (CpoA) [CAN9049507.1]
  LBVUB6DM1_LBREVIS_VUB6DM1_02059 [CAN9049503.1]
  LBVUB6DM1_LBREVIS_VUB6DM1_01962 [CAN9049117.1]
  LBVUB6DM1_LBREVIS_VUB6DM1_02219 (Gtfa_2) [CAN9050067.1]
  LBVUB6DM1_LBREVIS_VUB6DM1_02477 (Gtfa_3) [CAN9052639.1]
  LBVUB6DM1_LBREVIS_VUB6DM1_02218 (Gtfa_1) [CAN9050063.1]
GT26
  LBVUB6DM1_LBREVIS_VUB6DM1_00714 (TagA) [CAN9045828.1]
GT28
  LBVUB6DM1_LBREVIS_VUB6DM1_02234 (MurG) [CAN9050127.1]
GT32
  LBVUB6DM1_LBREVIS_VUB6DM1_02472 [CAN9052620.1]
GT51
  LBVUB6DM1_LBREVIS_VUB6DM1_02194 (PbpF) [CAN9049967.1]
  LBVUB6DM1_LBREVIS_VUB6DM1_00138 (PonA) [CAN9044731.1]
GT111
  LBVUB6DM1_LBREVIS_VUB6DM1_01960 [CAN9049109.1]
GT119
  LBVUB6DM1_LBREVIS_VUB6DM1_00486 (Roda_1) [CAN9045385.1]
  LBVUB6DM1_LBREVIS_VUB6DM1_02282 (FtsW) [CAN9050320.1]
  LBVUB6DM1_LBREVIS_VUB6DM1_01445 (Roda_2) [CAN9047919.1]
GT127
  LBVUB6DM1_LBREVIS_VUB6DM1_01968 (fragment) [CAN9049141.1]
GTnc
  LBVUB6DM1_LBREVIS_VUB6DM1_00885 [CAN9046251.1]
CE4
  LBVUB6DM1_LBREVIS_VUB6DM1_01326 [CAN9047561.1]
  LBVUB6DM1_LBREVIS_VUB6DM1_02684 (Icab_2) [CAN9051956.1]
  LBVUB6DM1_LBREVIS_VUB6DM1_02753 (Icab_3) [CAN9052265.1]
  LBVUB6DM1_LBREVIS_VUB6DM1_00990 (Icab_1) [CAN9046569.1]
CE9
  LBVUB6DM1_LBREVIS_VUB6DM1_00717 (NagA) [CAN9045834.1]
CBM50
  LBVUB6DM1_LBREVIS_VUB6DM1_01153 [CAN9047062.1]
  LBVUB6DM1_LBREVIS_VUB6DM1_02540 [CAN9052913.1]
  LBVUB6DM1_LBREVIS_VUB6DM1_00057 [CAN9044569.1]
  LBVUB6DM1_LBREVIS_VUB6DM1_01151 [CAN9047056.1]
  LBVUB6DM1_LBREVIS_VUB6DM1_02153 [CAN9049808.1]
  LBVUB6DM1_LBREVIS_VUB6DM1_02412 [CAN9050834.1]
  LBVUB6DM1_LBREVIS_VUB6DM1_02139 [CAN9049751.1]
CBM50+CBM50
  LBVUB6DM1_LBREVIS_VUB6DM1_02267 (YneA) [CAN9050260.1]